Alpha-ribazole biosynthesis in Vibrio genomosp. F10

Class: Nucleoside biosynthesis. Proteins placed by automatic annotation (unreviewed entries).

Sub-pathway: alpha-ribazole from 5,6-dimethylbenzimidazole
Step 1 of 2: nicotinate-nucleotide--dimethylbenzimidazole phosphoribosyltransferase (EC 2.4.2.21). Genes: cobT (A6E14_12135, A0A1B9QXM9)
  5,6-dimethylbenzimidazole + nicotinate beta-D-ribonucleotide = alpha-ribazole 5'-phosphate + nicotinate + H(+) [RHEA:11196]
